# Cellular respiration > oxidative phosphorylation > NADH dehydrogenase complex > non-core modules > beta subcomplex > component NDUFB10

Organism: Chlamydomonas reinhardtii
Source: MapMan bin assignment (PLAZA 5.0)

Genes assigned to this bin (1):
- CHLRE_12g555150v5 (uncharacterized protein)

Identifier: 2.4.1.4.2.8
Parent bin: Cellular respiration > oxidative phosphorylation > NADH dehydrogenase complex > non-core modules > beta subcomplex
